Propanoate degradation in Methylomonas koyamae

Class: Organic acid metabolism. Proteins placed by automatic annotation (unreviewed entries).

Member: aconitate hydratase (EC 4.2.1.3); 2-methylisocitrate dehydratase (EC 4.2.1.99). Genes: A1355_15460 (A0A177N379)
  citrate = D-threo-isocitrate [RHEA:10336]
  (2S,3R)-3-hydroxybutane-1,2,3-tricarboxylate = 2-methyl-cis-aconitate + H2O [RHEA:17941]
